Organism: Anaplasma centrale str. Israel. Proteins placed by automatic annotation (unreviewed entries).

Sub-pathway: FMN from riboflavin (ATP route)
Step 1 of 1: riboflavin kinase (EC 2.7.1.26); FAD synthase (EC 2.7.7.2). Genes: ribF (ACIS_00281, D1ATS1)
  riboflavin + ATP = FMN + ADP + H(+) [RHEA:14357]
  FMN + ATP + H(+) = FAD + diphosphate [RHEA:17237]

Pathway: FMN biosynthesis (cofactor biosynthesis) in Anaplasma centrale str. Israel.
